A KEGG organism pathway
Organism: Fusarium oxysporum (Eukaryotes > Fungi > Ascomycetes > Sordariomycetes)
Genes are placed on KEGG's reference pathway by orthology. The organism may not use every step.

[Interactions and regulation (reference wiring, genes placed by orthology)]
FOXG_00252 [TTK] activates FOXG_09116 [MAD1] by phosphorylation.
FOXG_09116 [MAD1] dissociates from the complex of FOXG_10615 [MAD2] + FOXG_00978 [CDC20].
The complex of FOXG_10615 [MAD2] + FOXG_00978 [CDC20] activates the complex of FOXG_10615 [MAD2] + FOXG_00978 [CDC20] + FOXG_08492 [BUB3].
The complex of FOXG_10615 [MAD2] + FOXG_00978 [CDC20] + FOXG_08492 [BUB3] inhibits the complex of FOXG_07784 [APC1] group (FOXG_07784 [APC1], FOXG_00343 [APC2], FOXG_09401 [APC3], FOXG_09461 [APC4], FOXG_03612 [APC5], FOXG_07802 [APC6], FOXG_02042 [APC8], FOXG_12749 [APC10], FOXG_11225 [APC11]) + FOXG_00978 [CDC20].
The complex of FOXG_07784 [APC1] group + FOXG_00978 [CDC20] inhibits FOXG_04228 [CDH1] by ubiquitination.
FOXG_01178 [HRAD1] binds FOXG_00420 [HRAD17].
The complex of FOXG_00034 [BUB1] + FOXG_08492 [BUB3] activates FOXG_00978 [CDC20] by phosphorylation.
FOXG_08492 [BUB3] activates the complex of FOXG_10615 [MAD2] + FOXG_00978 [CDC20] + FOXG_08492 [BUB3].
FOXG_01680 [CHEK2] inhibits FOXG_10529 [TUP1].
FOXG_03267 [CDC28] group (FOXG_03267 [CDC28], FOXG_06534 [CDC28], FOXG_06733 [CDC28], FOXG_06842 [CDC28], FOXG_06877 [CDC28], FOXG_07291 [CDC28], FOXG_12313 [CDC28], FOXG_16133 [CDC28], FOXG_16169 [CDC28], FOXG_16211 [CDC28], FOXG_16245 [CDC28], FOXG_17471 [CDC28], FOXG_22418 [CDC28]) acts indirectly on FOXG_09513 [PHO85].
FOXG_00489 [MIH1] activates FOXG_03267 [CDC28] group by dephosphorylation.
FOXG_09389 [ESP1] inhibits the complex of FOXG_02072 [SMC3] + FOXG_04230 [SMC1] + FOXG_00548 [SCC1]/FOXG_15850 [SCC1] + FOXG_01661 [STAG1_2].
FOXG_06295 [CDC45] binds FOXG_02046 [MCM5] group (FOXG_02046 [MCM5], FOXG_01697 [MCM7], FOXG_00552 [MCM4], FOXG_10590 [MCM2], FOXG_04212 [MCM3], FOXG_10431 [MCM6]).
FOXG_04073 [CDC7] activates FOXG_02046 [MCM5] group by phosphorylation.
FOXG_00048 [ORC1] group (FOXG_00048 [ORC1], FOXG_07835 [ORC2], FOXG_00176 [ORC3], FOXG_08479 [ORC4], FOXG_13921 [ORC5]) binds FOXG_02046 [MCM5] group.
The complex of FOXG_01898 [SKP1]/FOXG_06323 [CUL1]/FOXG_10518 [RBX1] + FOXG_02370 [MET30] inhibits FOXG_05144 [SWE1] by ubiquitination.
FOXG_05144 [SWE1] inhibits FOXG_03267 [CDC28] group by phosphorylation.
The complex of FOXG_03098 [HSL1] + FOXG_12683 [PRMT5] inhibits FOXG_05144 [SWE1] by phosphorylation.
FOXG_00512 [CDC14] activates FOXG_04228 [CDH1] by dephosphorylation.

[Genes]
FOXG_00034: BUB protein kinase [K02178; EC 2.7.11.1]
FOXG_08492: cell cycle arrest protein BUB3 [K02180]
FOXG_02046: minichromosome maintenance protein 5 [K02209; EC 5.6.2.3]
FOXG_01697: minichromosome maintenance protein 7 (cell division control protein 47) [K02210; EC 5.6.2.3]
FOXG_00552: minichromosome maintenance protein 4 (cell division control protein 54) [K02212; EC 5.6.2.3]
FOXG_04073: CDC7 protein kinase [K02214; EC 2.7.11.1]
FOXG_11222: CAMK/CAMKL/CHK1 protein kinase [K02216; EC 2.7.11.1]
FOXG_03715: DASH complex subunit DAM1 [K02307]
FOXG_09389: separase [K02365; EC 3.4.22.49]
FOXG_03098: serine/threonine protein kinase [K02515; EC 2.7.11.-]
FOXG_12683: protein arginine N-methyltransferase 5 [K02516; EC 2.1.1.320]
FOXG_10615: mitotic spindle assembly checkpoint protein MAD2 [K02537]
FOXG_10590: minichromosome maintenance protein 2 [K02540; EC 5.6.2.3]
FOXG_04212: minichromosome maintenance protein 3 [K02541; EC 5.6.2.3]
FOXG_10431: minichromosome maintenance protein 6 [K02542; EC 5.6.2.3]
FOXG_00489: hypothetical protein [K02555; EC 3.1.3.48]
FOXG_00048: origin recognition complex subunit 1 [K02603]
FOXG_07835: origin recognition complex subunit 2 [K02604]
FOXG_00176: origin recognition complex subunit 3 [K02605]
FOXG_08479: origin recognition complex subunit 4 [K02606]
FOXG_13921: hypothetical protein [K02607]
FOXG_01178: cell cycle checkpoint protein [K02830; EC 3.1.11.2]
FOXG_01898: S-phase kinase-associated protein 1 [K03094]
FOXG_05144: wee\/wee-unclassified protein kinase [K03114; EC 2.7.11.1]
FOXG_06323: Cullin 1 [K03347]
FOXG_07784: anaphase-promoting complex subunit 1 [K03348]
FOXG_00343: anaphase-promoting complex subunit 2 [K03349]
FOXG_09401: anaphase-promoting complex subunit 3 [K03350]
FOXG_09461: hypothetical protein [K03351]
FOXG_03612: anaphase-promoting complex subunit 5 [K03352]
FOXG_07802: anaphase-promoting complex subunit 6 [K03353]
FOXG_02042: anaphase-promoting complex subunit 8 [K03355]
FOXG_12749: anaphase-promoting complex subunit 10 [K03357]
FOXG_11225: anaphase-promoting complex subunit 11 [K03358]
FOXG_04438: F-box and leucine-rich repeat protein GRR1 [K03360]
FOXG_03818: F-box and WD-40 domain-containing protein CDC4 [K03361]
FOXG_09446: F-box and WD-40 domain-containing protein CDC4 [K03361]
FOXG_00978: cell division cycle 20, cofactor-APC complex [K03363]
FOXG_04228: cell division cycle 20-like protein 1, cofactor-APC complex [K03364]
FOXG_09468: protein phosphatase 2 (formerly 2A), regulatory subunit A [K03456]
FOXG_10518: RING-box protein 1 [K03868; EC 2.3.2.32]
FOXG_00006: protein phosphatase PP2A regulatory subunit B [K04354]
FOXG_08140: CMGC/MAPK protein kinase [K04371; EC 2.7.11.24]
FOXG_08241: serine/threonine-protein phosphatase PP2A catalytic subunit [K04382; EC 3.1.3.16]
FOXG_03267: CMGC\/CDK\/CDC2 protein kinase [K04563; EC 2.7.11.22]
FOXG_06534: CMGC\/CDK\/CDC2 protein kinase [K04563; EC 2.7.11.22]
FOXG_06733: CMGC\/CDK\/CDC2 protein kinase [K04563; EC 2.7.11.22]
FOXG_06842: CMGC\/CDK\/CDC2 protein kinase [K04563; EC 2.7.11.22]
FOXG_06877: CMGC\/CDK\/CDC2 protein kinase [K04563; EC 2.7.11.22]
FOXG_07291: CMGC\/CDK\/CDC2 protein kinase [K04563; EC 2.7.11.22]
FOXG_12313: CMGC\/CDK\/CDC2 protein kinase [K04563; EC 2.7.11.22]
FOXG_16133: CMGC\/CDK\/CDC2 protein kinase [K04563; EC 2.7.11.22]
FOXG_16169: CMGC\/CDK\/CDC2 protein kinase [K04563; EC 2.7.11.22]
FOXG_16211: CMGC\/CDK\/CDC2 protein kinase [K04563; EC 2.7.11.22]
FOXG_16245: CMGC\/CDK\/CDC2 protein kinase [K04563; EC 2.7.11.22]
FOXG_17471: CMGC\/CDK\/CDC2 protein kinase [K04563; EC 2.7.11.22]
FOXG_22418: CMGC\/CDK\/CDC2 protein kinase [K04563; EC 2.7.11.22]
FOXG_06295: cell division control protein 45 [K06628]
FOXG_04230: structural maintenance-chromosome 1 [K06636]
FOXG_00512: cell division cycle 14 [K06639; EC 3.1.3.16, 3.1.3.48]
FOXG_01680: CAMK/RAD53 protein kinase [K06641; EC 2.7.11.1]
FOXG_09513: CMGC\/CDK\/CDK5 protein kinase [K06655; EC 2.7.11.22]
FOXG_00420: cell cycle checkpoint protein [K06662]
FOXG_10529: glucose repression regulatory protein TUP1 [K06666]
FOXG_02072: structural maintenance-chromosome 3 (chondroitin sulfate proteoglycan 6) [K06669]
FOXG_00548: cohesin complex subunit SCC1 [K06670]
FOXG_15850: hypothetical protein [K06670]
FOXG_01661: cohesin complex subunit SA-1/2 [K06671]
FOXG_08288: cohesin loading factor subunit SCC2 [K06672]
FOXG_04630: structural maintenance-chromosome 2 [K06674]
FOXG_08578: structural maintenance-chromosome 2 [K06674]
FOXG_12887: structural maintenance-chromosome 4 [K06675]
FOXG_01687: condensin complex subunit 2 [K06676]
FOXG_04072: condensin complex subunit 1 [K06677]
FOXG_10540: hypothetical protein [K06678]
FOXG_09116: mitotic spindle assembly checkpoint protein MAD1 [K06679]
FOXG_00252: TTK protein kinase [K08866; EC 2.7.12.1]
FOXG_02370: F-box and WD-40 domain-containing protein MET30 [K10259]
FOXG_05485: hypothetical protein [K11272]
FOXG_03102: MADS-box transcription factor, other eukaryote [K12412]
FOXG_05313: CMGC/DYRK/DYRK2 protein kinase [K18669; EC 2.7.12.1]

Name of this pathway: Cell cycle - yeast - Fusarium oxysporum
KEGG pathway fox04111
Class: Cellular Processes > Cell growth and death
